Phosphatidylinositol phosphate biosynthesis in Thamnophis sirtalis

Class: Phospholipid metabolism. Proteins placed by automatic annotation (unreviewed entries).

Member: phosphatidylinositol-4,5-bisphosphate 3-kinase (EC 2.7.1.153). Genes: LOC106544873 (A0A6I9Y188)
  a 1,2-diacyl-sn-glycero-3-phospho-(1D-myo-inositol-4,5-bisphosphate) + ATP = a 1,2-diacyl-sn-glycero-3-phospho-(1D-myo-inositol-3,4,5-trisphosphate) + ADP + H(+) [RHEA:21292]
Member: phosphatidylinositol-4,5-bisphosphate 3-kinase (EC 2.7.1.153); non-specific serine/threonine protein kinase (EC 2.7.11.1). Genes: PIK3CB (A0A6I9XUR6)
  a 1,2-diacyl-sn-glycero-3-phospho-(1D-myo-inositol-4,5-bisphosphate) + ATP = a 1,2-diacyl-sn-glycero-3-phospho-(1D-myo-inositol-3,4,5-trisphosphate) + ADP + H(+) [RHEA:21292]
  L-seryl-[protein] + ATP = O-phospho-L-seryl-[protein] + ADP + H(+) [RHEA:17989]
  1-octadecanoyl-2-(5Z,8Z,11Z,14Z)-eicosatetraenoyl-sn-glycero-3-phospho-1D-myo-inositol 4,5-bisphosphate + ATP = 1-octadecanoyl-2-(5Z,8Z,11Z,14Z-eicosatetraenoyl)-sn-glycero-3-phospho-(1D-myo-inositol 3,4,5-triphosphate) + ADP + H(+) [RHEA:43396]
Member: phosphatidylinositol-4,5-bisphosphate 3-kinase (EC 2.7.1.153); non-specific serine/threonine protein kinase (EC 2.7.11.1); phosphatidylinositol 3-kinase (EC 2.7.1.137). Genes: PIK3CA (A0A6I9XCL8)
  a 1,2-diacyl-sn-glycero-3-phospho-(1D-myo-inositol-4,5-bisphosphate) + ATP = a 1,2-diacyl-sn-glycero-3-phospho-(1D-myo-inositol-3,4,5-trisphosphate) + ADP + H(+) [RHEA:21292]
  L-seryl-[protein] + ATP = O-phospho-L-seryl-[protein] + ADP + H(+) [RHEA:17989]
  1-octadecanoyl-2-(5Z,8Z,11Z,14Z)-eicosatetraenoyl-sn-glycero-3-phospho-1D-myo-inositol 4,5-bisphosphate + ATP = 1-octadecanoyl-2-(5Z,8Z,11Z,14Z-eicosatetraenoyl)-sn-glycero-3-phospho-(1D-myo-inositol 3,4,5-triphosphate) + ADP + H(+) [RHEA:43396]
  a 1,2-diacyl-sn-glycero-3-phospho-(1D-myo-inositol) + ATP = a 1,2-diacyl-sn-glycero-3-phospho-(1D-myo-inositol-3-phosphate) + ADP + H(+) [RHEA:12709]
  1,2-dioctanoyl-sn-glycero-3-phospho-(1D-myo-inositol-4,5-bisphosphate) + ATP = 1,2-dioctanoyl-sn-glycero-3-phospho-(1D-myo-inositol-3,4,5-trisphosphate) + ADP + H(+) [RHEA:55632]
